Organism: Oryza sativa aus subgroup

Inferred computationally, by protein orthology, from the curated rice pathway; names of forms and residue numbers follow that pathway's proteins.

Steps:

Step 1: (-)-(4S)-limonene synthase (plastid)
Inputs: GPP
Outputs: (-)-limonene + PPi
Location: plastid stroma
Catalyst: Os01t0640600-01, (4S)-limonene synthase activity (EC 4.2.3.16)
Where:
  GPP = geranyl diphosphate
  (-)-limonene = (4S)-limonene

Genes (1): Os01t0640600-01

Pathway: Monoterpene biosynthesis
Plant Reactome R-OKA-1119274; GO: monoterpene biosynthetic process (GO:0043693)

Parent pathway: Secondary metabolism